A KEGG organism pathway
Organism: Pseudomonas shahriarae (Prokaryotes > Bacteria > other Gammaproteobacteria > Pseudomonas)
The steps and any description are KEGG's general ones. This genome's genes are matched to them by orthology.

[Reaction sequence 1]
1) Pantothenate => D-4'-Phosphopantothenate. ATP + Pantothenate <=> ADP + D-4'-Phosphopantothenate (R03018, EC 2.7.1.33). Catalysed by type III pantothenate kinase: HU773_025240.
2) D-4'-Phosphopantothenate => (R)-4'-Phosphopantothenoyl-L-cysteine. CTP + D-4'-Phosphopantothenate + L-Cysteine <=> CMP + Diphosphate + (R)-4'-Phosphopantothenoyl-L-cysteine (R04231, EC 6.3.2.5). Catalysed by phosphopantothenoylcysteine decarboxylase / phosphopantothenate---cysteine ligase: coaBC (HU773_000110).
3) (R)-4'-Phosphopantothenoyl-L-cysteine => Pantetheine 4'-phosphate. (R)-4'-Phosphopantothenoyl-L-cysteine <=> Pantetheine 4'-phosphate + CO2 (R03269, EC 4.1.1.36). Catalysed by phosphopantothenoylcysteine decarboxylase / phosphopantothenate---cysteine ligase: coaBC.
4) Pantetheine 4'-phosphate <=> Dephospho-CoA. ATP + Pantetheine 4'-phosphate <=> Diphosphate + Dephospho-CoA (R03035, EC 2.7.7.3). Catalysed by pantetheine-phosphate adenylyltransferase: coaD (HU773_026490).
5) Dephospho-CoA => CoA. ATP + Dephospho-CoA <=> ADP + CoA (R00130, EC 2.7.1.24). Catalysed by dephospho-CoA kinase: coaE (HU773_023870).

[Reaction sequence 2]
1) Uracil <=> 5,6-Dihydrouracil. 5,6-Dihydrouracil + NAD+ <=> Uracil + NADH + H+ (R00977, EC 1.3.1.1). Catalysed by dihydropyrimidine dehydrogenase (NAD+) subunit PreT: HU773_016880; dihydropyrimidine dehydrogenase (NAD+) subunit PreA: preA (HU773_016885).
2) 5,6-Dihydrouracil => 3-Ureidopropionate. 5,6-Dihydrouracil + H2O <=> 3-Ureidopropionate (R02269, EC 3.5.2.2). Catalysed by dihydropyrimidinase: hydA (HU773_016875).
3) 3-Ureidopropionate => beta-Alanine. 3-Ureidopropionate + H2O <=> beta-Alanine + CO2 + Ammonia (R00905, EC 3.5.1.6). Catalysed by beta-ureidopropionase / N-carbamoyl-L-amino-acid hydrolase: HU773_011545, HU773_016865, HU773_017725.
4) New starting compound: Thymine => (R)-5,6-Dihydrothymine. (R)-5,6-Dihydrothymine + NAD+ <=> Thymine + NADH + H+ (R11026, EC 1.3.1.1). Catalysed by dihydropyrimidine dehydrogenase (NAD+) subunit PreT: HU773_016880; dihydropyrimidine dehydrogenase (NAD+) subunit PreA: preA.
5) (R)-5,6-Dihydrothymine => (R)-3-Ureidoisobutyrate. (R)-5,6-Dihydrothymine + H2O <=> (R)-3-Ureidoisobutyrate (R03055, EC 3.5.2.2). Catalysed by dihydropyrimidinase: hydA.
6) (R)-3-Ureidoisobutyrate => (R)-3-Amino-2-methylpropanoate. (R)-3-Ureidoisobutyrate + H2O <=> (R)-3-Amino-2-methylpropanoate + CO2 + Ammonia (R04666, EC 3.5.1.6). Catalysed by beta-ureidopropionase / N-carbamoyl-L-amino-acid hydrolase: HU773_011545, HU773_016865, HU773_017725.

[Reaction sequence 3 (genes listed for only part of it)]
1) L-Valine <=> 3-Methyl-2-oxobutanoic acid. L-Valine + 2-Oxoglutarate <=> 3-Methyl-2-oxobutanoic acid + L-Glutamate (R01214, EC 2.6.1.42). Catalysed by branched-chain amino acid aminotransferase: HU773_017080.
2) 3-Methyl-2-oxobutanoic acid => 2-Dehydropantoate. 5,10-Methylenetetrahydrofolate + 3-Methyl-2-oxobutanoic acid + H2O <=> Tetrahydrofolate + 2-Dehydropantoate (R01226, EC 2.1.2.11). Catalysed by 3-methyl-2-oxobutanoate hydroxymethyltransferase: panB (HU773_004740).
3) 2-Dehydropantoate <=> (R)-Pantoate. (R)-Pantoate + NADP+ <=> 2-Dehydropantoate + NADPH + H+ (R02472, EC 1.1.1.169). Catalysed by 2-dehydropantoate 2-reductase: HU773_010165, HU773_021625.
4) New starting compound: L-Aspartate => beta-Alanine. Reaction R00489. No gene is listed for this step.
5) (R)-Pantoate + beta-Alanine => Pantothenate. ATP + (R)-Pantoate + beta-Alanine <=> AMP + Diphosphate + Pantothenate (R02473, EC 6.3.2.1). Catalysed by pantoate--beta-alanine ligase: panC (HU773_004735).

[Further reactions]
3-Aminopropanal => beta-Alanine. 3-Aminopropanal + NAD+ + H2O <=> beta-Alanine + NADH + H+ (R00904, EC 1.2.1.3). Catalysed by aldehyde dehydrogenase (NAD+): HU773_010690, HU773_013620.
Pantetheine 4'-phosphate <=> Dephospho-CoA. Dephospho-CoA + H2O <=> Pantetheine 4'-phosphate + AMP (R03036, EC 3.6.1.9). Catalysed by nucleoside triphosphate diphosphatase: mazG (HU773_008065).
CoA + Apo-[acyl-carrier protein] => Acyl-carrier protein + Adenosine 3',5'-bisphosphate. CoA + Apo-[acyl-carrier protein] <=> Adenosine 3',5'-bisphosphate + Acyl-carrier protein (R01625, EC 2.7.8.7). Catalysed by enterobactin synthetase component D / holo-[acyl-carrier protein] synthase: HU773_020655.
Acyl-carrier protein => Pantetheine 4'-phosphate + Apo-[acyl-carrier protein]. Acyl-carrier protein + H2O <=> Pantetheine 4'-phosphate + Apo-[acyl-carrier protein] (R01623, EC 3.1.4.14). Catalysed by acyl carrier protein phosphodiesterase: HU773_007225.
Pyruvate => (S)-2-Acetolactate. (S)-2-Acetolactate + CO2 <=> 2 Pyruvate (R00226, EC 2.2.1.6). Catalysed by acetolactate synthase I/II/III large subunit: HU773_000555, HU773_004840, HU773_005810; acetolactate synthase I/III small subunit: ilvN (HU773_004845).
(S)-2-Acetolactate => (R)-2,3-Dihydroxy-3-methylbutanoate. (R)-2,3-Dihydroxy-3-methylbutanoate + NADP+ <=> (S)-2-Acetolactate + NADPH + H+ (R04439, EC 1.1.1.86). Catalysed by ketol-acid reductoisomerase: ilvC (HU773_004850).
(R)-2,3-Dihydroxy-3-methylbutanoate => 3-Methyl-2-oxobutanoic acid. (R)-2,3-Dihydroxy-3-methylbutanoate <=> 3-Methyl-2-oxobutanoic acid + H2O (R04441, EC 4.2.1.9). Catalysed by dihydroxy-acid dehydratase: ilvD (HU773_026520).
Pantetheine => Pantetheine 4'-phosphate. ATP + Pantetheine <=> ADP + Pantetheine 4'-phosphate (R02971, EC 2.7.1.33). Catalysed by type III pantothenate kinase: HU773_025240.
N-((R)-Pantothenoyl)-L-cysteine => (R)-4'-Phosphopantothenoyl-L-cysteine. ATP + N-((R)-Pantothenoyl)-L-cysteine <=> ADP + (R)-4'-Phosphopantothenoyl-L-cysteine (R04391, EC 2.7.1.33). Catalysed by type III pantothenate kinase: HU773_025240.

[Other genes on the map]
/: holo-[acyl-carrier protein] synthase [EC:6.3.2.14 2.7.8.7]

This pathway is Pantothenate and CoA biosynthesis - Pseudomonas shahriarae.
KEGG pathway pshh00770
Class: Metabolism > Metabolism of cofactors and vitamins

[Modules complete in this genome]
Valine/isoleucine biosynthesis, pyruvate => valine / 2-oxobutanoate => isoleucine (M00019)
Pyrimidine degradation, uracil => beta-alanine, thymine => 3-aminoisobutanoate (M00046)
Coenzyme A biosynthesis, pantothenate => CoA (M00120)
